Organism: Asparagus officinalis
Source: MapMan bin assignment (PLAZA 5.0)

Genes assigned to this bin (2):
- evm.TU.AsparagusV1_05.817.V1.1
- evm.TU.AsparagusV1_08.3598.V1.1

MapMan bin: Cell cycle organisation > DNA replication > initiation > GINS DNA replication fork maintenance complex > component PSF1
Identifier: 13.2.2.5.1
Parent bin: Cell cycle organisation > DNA replication > initiation > GINS DNA replication fork maintenance complex
